MapMan bin: Nucleotide metabolism > purines > catabolism > allantoate amidohydrolase (AAH)
Species: Marchantia polymorpha
Database: MapMan bin assignment (PLAZA 5.0)
Identifier: 6.1.5.8
Parent bin: Nucleotide metabolism > purines > catabolism

Genes assigned to this bin (1):
- Mapoly0026s0071
